GDP-L-fucose biosynthesis via de novo pathway in Paenibacillus ginsengarvi

Class: Nucleotide-sugar biosynthesis. Proteins placed by automatic annotation (unreviewed entries).

Sub-pathway: GDP-L-fucose from GDP-alpha-D-mannose
Step 2 of 2: GDP-L-fucose synthase (EC 1.1.1.271). Genes: fcl (D7M11_09445, A0A3B0CM31)
  GDP-beta-L-fucose + NADP(+) = GDP-4-dehydro-alpha-D-rhamnose + NADPH + H(+) [RHEA:18885]
